Aminobenzoate degradation - Sinorhizobium numidicum
KEGG pathway enu00627
Organism: Sinorhizobium numidicum (Prokaryotes > Bacteria > Alphaproteobacteria > Sinorhizobium)
Projected from a reference pathway through KEGG orthologs, so not all of it need apply to this organism.
Class: Metabolism > Xenobiotics biodegradation and metabolism

Reactions:
  Benzoyl phosphate => Benzoate. Benzoyl phosphate + H2O <=> Benzoate + Orthophosphate (R01421, EC 3.6.1.7). Catalysed by acylphosphatase: PYH37_001855.
  Crotonoyl-CoA => (S)-3-Hydroxybutanoyl-CoA. (S)-3-Hydroxybutanoyl-CoA <=> Crotonoyl-CoA + H2O (R03026, EC 4.2.1.17). Catalysed by enoyl-CoA hydratase: PYH37_002569.
  Benzonitrile => Benzamide. Benzonitrile + H2O <=> Benzamide (R05596, EC 4.2.1.84). Catalysed by nitrile hydratase subunit alpha: nthA (PYH37_004565); nitrile hydratase subunit beta: nthB (PYH37_004564).
  Benzamide => Benzoate. Benzamide + H2O <=> Benzoate + Ammonia (R05590, EC 3.5.1.4). Catalysed by amidase: PYH37_000362, PYH37_006118.
